Organism: Pseudomonas protegens CHA0. Proteins placed by automatic annotation (unreviewed entries).

Sub-pathway: D-alanine from L-alanine
Step 1 of 1: alanine racemase (EC 5.1.1.1). Genes: alr (PFLCHA0_c59960, A0A2C9EVN4)
  L-alanine = D-alanine [RHEA:20249]

Pathway: D-alanine biosynthesis (amino-acid biosynthesis) in Pseudomonas protegens CHA0.
